MapMan bin: Cytoskeleton organisation > microfilament network > actin polymerisation > Arp2/3 actin polymerization initiation complex > component ArpC5
Species: Ananas comosus
Database: MapMan bin assignment (PLAZA 5.0)
Identifier: 20.2.2.1.7
Parent bin: Cytoskeleton organisation > microfilament network > actin polymerisation > Arp2/3 actin polymerization initiation complex

Genes assigned to this bin (1):
- Aco011676
